Protein translocation > mitochondrion > inner mitochondrion membrane presequence-dependent insertion system
Sorghum bicolor, MapMan bin assignment (PLAZA 5.0)

Identifier: 23.2.5
Parent bin: Protein translocation > mitochondrion
Child terms with annotated genes: Protein translocation > mitochondrion > inner mitochondrion membrane presequence-dependent insertion system > membrane insertase (Oxa1) (2)

Protein translocation > mitochondrion > inner mitochondrion membrane presequence-dependent insertion system > membrane insertase (Oxa1) (2):
- LOC8063188 (mitochondrial inner membrane protein OXA1)
- LOC8077999 (mitochondrial inner membrane protein OXA1-like)
